Bacteriochlorophyll biosynthesis (light-independent) in Novosphingobium ginsenosidimutans

Class: Porphyrin-containing compound metabolism. Proteins placed by automatic annotation (unreviewed entries).

Member: ferredoxin:protochlorophyllide reductase (ATP-dependent) (EC 1.3.7.7). Genes: bchB (FRF71_09230, A0A5B8S445), bchL (FRF71_09240, A0A5B8S494), bchN (FRF71_09225, A0A5B8S5C4)
  chlorophyllide a + oxidized 2[4Fe-4S]-[ferredoxin] + 2 ADP + 2 phosphate = protochlorophyllide a + reduced 2[4Fe-4S]-[ferredoxin] + 2 ATP + 2 H2O [RHEA:28202]
Member: magnesium-protoporphyrin IX monomethyl ester (oxidative) cyclase (EC 1.14.13.81). Genes: acsF (FRF71_09275, A0A5B8S5D4)
  Mg-protoporphyrin IX 13-monomethyl ester + 3 NADPH + 3 O2 + 2 H(+) = 3,8-divinyl protochlorophyllide a + 3 NADP(+) + 5 H2O [RHEA:33235]
